# Vitamin B6 metabolism - Thermoanaerobacterium saccharolyticum
KEGG pathway tsh00750
Organism: Thermoanaerobacterium saccharolyticum (Prokaryotes > Bacteria > Clostridia > Thermoanaerobacterium)
Genes are placed on KEGG's reference pathway by orthology. The organism may not use every step.
Class: Metabolism > Metabolism of cofactors and vitamins

Reactions
- D-Ribose 5-phosphate + D-Glyceraldehyde 3-phosphate + L-Glutamine => Pyridoxal phosphate. D-Ribose 5-phosphate + D-Glyceraldehyde 3-phosphate + L-Glutamine <=> Pyridoxal phosphate + L-Glutamate + 3 H2O + Orthophosphate (R10089, EC 4.3.3.6). Catalysed by pyridoxal 5'-phosphate synthase pdxS subunit: Tsac_1434; pyridoxal 5'-phosphate synthase pdxT subunit: Tsac_1435.
- O-Phospho-4-hydroxy-L-threonine => 4-Hydroxy-L-threonine. O-Phospho-4-hydroxy-L-threonine + H2O <=> 4-Hydroxy-L-threonine + Orthophosphate (R05086, EC 4.2.3.1). Catalysed by threonine synthase: Tsac_0375.

Modules complete in this genome
- Pyridoxal phosphate biosynthesis, R5P + glyceraldehyde-3P + glutamine => pyridoxal-P (M00916)
